Pathway: Starch and sucrose metabolism - Pseudomonas plecoglossicida
KEGG pathway ppj00500
Organism: Pseudomonas plecoglossicida (Prokaryotes > Bacteria > other Gammaproteobacteria > Pseudomonas)
Derived from the reference map by orthology, which does not show that the pathway is active here.
Class: Metabolism > Carbohydrate metabolism

Trehalose biosynthesis, D-glucose-1P => trehalose (module M00565, partly present):
1. D-Glucose 1-phosphate => ADP-glucose. Reaction R00948. No gene is listed for this step.
2. ADP-glucose => Amylose. ADP-glucose + Amylose <=> ADP + Amylose (R02421, EC 2.4.1.21). Catalysed by starch synthase: RK21_01150.
3. Amylose <=> Starch (R02110, EC 2.4.1.18). Catalysed by 1,4-alpha-glucan branching enzyme: RK21_01142.
4. Starch => Maltodextrin. Starch + n H2O <=> (n+1) Maltodextrin (R11261, EC 3.2.1.68). Catalysed by isoamylase: RK21_01145.
5. Maltodextrin <=> 1-alpha-D-[(1->4)-alpha-D-Glucosyl](n-1)-alpha-D-glucopyranoside (R01824, EC 5.4.99.15). Catalysed by (1->4)-alpha-D-glucan 1-alpha-D-glucosylmutase: RK21_01147.
6. 1-alpha-D-[(1->4)-alpha-D-Glucosyl](n-1)-alpha-D-glucopyranoside => alpha,alpha-Trehalose. 1-alpha-D-[(1->4)-alpha-D-Glucosyl](n-1)-alpha-D-glucopyranoside + H2O <=> alpha,alpha-Trehalose + Maltodextrin (R11256, EC 3.2.1.141). Catalysed by maltooligosyltrehalose trehalohydrolase: RK21_01149.

Glycogen degradation, glycogen => glucose-6P (module M00855, partly present):
1. Starch => D-Glucose 1-phosphate. Starch + Orthophosphate <=> Amylose + D-Glucose 1-phosphate (R02111, EC 2.4.1.1). Catalysed by glycogen phosphorylase: RK21_05475; 4-alpha-glucanotransferase: RK21_01148.
2. D-Glucose 1-phosphate <=> D-Glucose 6-phosphate (R08639, EC 5.4.2.2). Catalysed by phosphoglucomutase: RK21_01570; phosphomannomutase / phosphoglucomutase: RK21_04922.

Further reactions:
- D-Glucose 1-phosphate => UDP-glucose. UTP + D-Glucose 1-phosphate <=> Diphosphate + UDP-glucose (R00289, EC 2.7.7.9). Catalysed by UTP--glucose-1-phosphate uridylyltransferase: RK21_01329.
- D-Glucose => D-Glucose 6-phosphate. ATP + D-Glucose <=> ADP + D-Glucose 6-phosphate (R00299, EC 2.7.1.2). Catalysed by glucokinase: RK21_03960.
- D-Glucose 6-phosphate <=> D-Fructose 6-phosphate (R00771, EC 5.3.1.9). Catalysed by glucose-6-phosphate isomerase: RK21_05878, RK21_03584.
- alpha-Maltose 1-phosphate => Amylose. alpha-Maltose 1-phosphate + Amylose(n) <=> Orthophosphate + Amylose(n+2) (R09994, EC 2.4.99.16). Catalysed by starch synthase (maltosyl-transferring): RK21_01140.
- Cellobiose => D-Glucose. Cellobiose + H2O <=> 2 D-Glucose (R00306, EC 3.2.1.21). Catalysed by beta-glucosidase: RK21_00280.
- Cellodextrin => Cellobiose + D-Glucose. Cellodextrin + (n-2) H2O <=> (n-2) D-Glucose + Cellobiose (R02887, EC 3.2.1.21). Catalysed by beta-glucosidase: RK21_00280.
- Starch <=> Dextrin + Maltose (R02112, EC 3.2.1.1). Catalysed by maltose alpha-D-glucosyltransferase / alpha-amylase: RK21_01141.
- Maltose <=> alpha,alpha-Trehalose (R01557, EC 5.4.99.16). Catalysed by maltose alpha-D-glucosyltransferase / alpha-amylase: RK21_01141.
- Maltose => D-Glucose + Amylose. Amylose + n D-Glucose <=> n Maltose (R05196, EC 2.4.1.25). Catalysed by 4-alpha-glucanotransferase: RK21_01148.
- Maltodextrin => Maltose. Maltodextrin + H2O <=> Maltose (R11262, EC 3.2.1.1). Catalysed by maltose alpha-D-glucosyltransferase / alpha-amylase: RK21_01141.
- beta-D-Glucoside => D-Glucose. beta-D-Glucoside + H2O <=> D-Glucose + ROH (R03527, EC 3.2.1.21). Catalysed by beta-glucosidase: RK21_00280.
